Aminobenzoate degradation in Mycolicibacterium canariasense
Subsystem of 228230.4 (emmamglass/ProbioticsAndWomensHealth), a genome-scale metabolic model of Mycolicibacterium canariasense. It holds 16 reactions and 40 genes.
The model file names no subsystems; reactions are grouped by the subsystem or pathway that their identifiers have in BiGG, VMH, KEGG or MetaCyc, so a group may be only a fragment of its pathway.
The model names genes by KEGG entries, such as phr:C6569_00880. These are probably homologs, not this organism's own genes.

reaction | equation | compartment | EC | gene rule | PMID
rxn03969_c: vanillin:NAD oxidoreductase | Vanillin + H2O + NAD <-> Vanillate + NADH + 2 H+ | cytosol | 1.2.1.67 | phr:C6569_00880 or pstg:E8M01_18255 | -
rxn03586_c: vanillate:oxygen oxidoreductase (demethylating) | NADH + O2 + H+ + Vanillate -> H2O + NAD + Formaldehyde + Protocatechuate | cytosol | 1.14.13.82 | mdn:JT25_003365 or metl:U737_13105 or labt:FIU93_30115 or chiz:HQ393_14170 or lei:C2U54_18490 or mpq:ABA45_16005 | -
rxn07627_c: rxn07627 | Thiobenzamide + NADPH + O2 + H+ <-> Thiobenzamide S-oxide + H2O + NADP | cytosol | 1.14.13.- | myn:MyAD_23585 or aeb:C6I20_11005 or myn:MyAD_00615 or mdx:BTO20_08650 | -
rxn07628_c: rxn07628 | Thiobenzamide S-oxide + NADPH + O2 + H+ <-> Thiobenzamide S,S-dioxide + H2O + NADP | cytosol | 1.14.13.- | myn:MyAD_23585 or aeb:C6I20_11005 or myn:MyAD_00615 or mdx:BTO20_08650 | -
rxn03875_c: benzamide hydro-lyase | Cyanobenzene + H2O <-> Benzamide | cytosol | 4.2.1.84 | bum:AXG89_18475 or rva:Rvan_0451 or myn:MyAD_04355 or hadh:FRZ61_49190 or myn:MyAD_04360 or parb:CJU94_26470 or mye:AB431_05950 or mye:AB431_05955 | -
rxn03869_c: Acylamide aminohydrolase | Benzamide + H2O -> NH3 + Benzoate | cytosol | 3.5.1.4 | mcb:Mycch_2884 or lagg:B0E33_10030 or mtem:GCE86_24145 or mvq:MYVA_1393 or myn:MyAD_11010 or mgro:FZ046_23030 or mll:B1R94_08770 or msa:Mycsm_04812 or vei:Veis_0353 or myn:MyAD_03505 | -
rxn03870_c: Nitrile aminohydrolase | Cyanobenzene + 2 H2O <-> NH3 + Benzoate | cytosol | 3.5.5.1 | slk:SLUN_04650 or swi:Swit_2469 or msm:MSMEG_5373 | -
rxn01034_c: Benzoyl phosphate phosphohydrolase | Benzoyl phosphate + H2O -> Phosphate + H+ + Benzoate | cytosol | 3.6.1.7 | mhib:MHIB_20870 | -
rxn27618_c: 4-Nitrophenylphosphatase | 4-Nitrophenyl phosphate + H2O <-> PNP + Phosphate | cytosol | 3.1.3.1, 3.1.3.2, 3.1.3.41 | hlm:DV707_08870 | -
rxn02165_c: 4-nitrophenol,NADH:oxygen oxidoreductase (2-hydroxylating) | PNP + NADH + O2 + H+ <-> 4-Nitrocatechol + H2O + NAD | cytosol | 1.14.13.29 | rxy:Rxyl_1858 | -
rxn31962_c: nitrosobenzene:NADP+ oxidoreductase | Nitrobenzol + NADPH + H+ <-> Nitrosobenzene + H2O + NADP | cytosol | 1.7.1.- | ag:AAK26512 | -
rxn32220_c: hydroxylaminobenzene:NADP+ oxidoreductase | NADPH + H+ + Nitrosobenzene <-> N-Hydroxyarylamine + NADP | cytosol | 1.7.1.- | ag:AAK26512 | -
rxn07479_c: (S)-2-Hydroxy-2-Phenylacetate:Acceptor 2-Oxidoreductase | (S)-Mandelate + FMN <-> FMNH2 + Benzoylformate | cytosol | 1.1.99.31 | bhm:D558_0941 | -
rxn01294_c: Benzoylformate Carboxy-Lyase (Benzaldehyde-Forming) | Benzoylformate + H+ -> CO2 + Benzaldehyde | cytosol | 4.1.1.7 | mll:B1R94_23780 | -
rxn07541_c: rxn07541 | o-Nitrobenzoate + 2 NADPH + 2 H+ <-> o-Hydroxylaminobenzoate + H2O + 2 NADP | cytosol | 1.7.1.- | ag:BAF56676 | -
rxn01933_c: 4-Hydroxybenzoylformate carboxy-lyase | 4-Hydroxybenzoylformate + H+ -> p-Hydroxybenzaldehyde + CO2 | cytosol | 4.1.1.7 | mll:B1R94_23780 | -

Genes: phr:C6569_00880, pstg:E8M01_18255, myn:MyAD_23585, aeb:C6I20_11005, myn:MyAD_00615, mdx:BTO20_08650, bum:AXG89_18475, rva:Rvan_0451, myn:MyAD_04355, hadh:FRZ61_49190, myn:MyAD_04360, parb:CJU94_26470, mye:AB431_05950, mye:AB431_05955, mhib:MHIB_20870, mcb:Mycch_2884, lagg:B0E33_10030, mtem:GCE86_24145, mvq:MYVA_1393, myn:MyAD_11010, mgro:FZ046_23030, mll:B1R94_08770, msa:Mycsm_04812, vei:Veis_0353, myn:MyAD_03505, hlm:DV707_08870, mdn:JT25_003365, metl:U737_13105, labt:FIU93_30115, chiz:HQ393_14170, lei:C2U54_18490, mpq:ABA45_16005, rxy:Rxyl_1858, slk:SLUN_04650, swi:Swit_2469, msm:MSMEG_5373, ag:AAK26512, bhm:D558_0941, ag:BAF56676, mll:B1R94_23780